PUFA enrichment in oilseed in Populus trichocarpa

Organism: Populus trichocarpa. PlantSEED functional roles with their genes and reactions; genes were assigned by protein similarity to curated Arabidopsis enzymes.

Diacylglycerol cholinephosphotransferase (EC 2.7.8.2)
  genes: Potri.008G109833, Potri.010G133800, Potri.T031036
  CDPcholine + 1,2-Diacyl-sn-glycerol <=> CMP + H+ + Lecithin
Phosphatidylcholine:diacylglycerol cholinephosphotransferase (EC 2.7.8.-)
  genes: Potri.001G204100, Potri.003G032200
  (nothing) <=> (nothing)

Class: Lipids

MetaCyc pathways covered: diacylglycerol biosynthesis (PUFA enrichment in oilseed)